LOC104827260 targets
Tarenaya hassleriana, PlantRegMap

Product: NAC transcription factor 29-like
Method: promoter motif matches that lie in conserved elements or pass the FunTFBS conservation filter

Targets with a functional binding site (FunTFBS) (30):
LOC104800296, LOC104801013, LOC104801356, LOC104801384, LOC104802391, LOC104802697, LOC104803808, LOC104804228, LOC104806663, LOC104808354, LOC104808661, LOC104810068, LOC104810566, LOC104810584, LOC104811601, LOC104813005, LOC104813412, LOC104813413, LOC104817390, LOC104818253, LOC104818441, LOC104818901, LOC104818902, LOC104818904, LOC104819227,
LOC104820510, LOC104824116, LOC104825270, LOC104826128, LOC104826568

Targets with a motif in a conserved element (79):
LOC104807278, LOC104801744, LOC104813965, LOC104818407, LOC104808222, LOC104807574, LOC104807276, LOC104805320, LOC104807208, LOC104802465, LOC104808900, LOC104822443, LOC104811178, LOC104800043, LOC104808612, LOC104808223, LOC104823838, TRNAW-CCA, LOC104814809, LOC104813504, LOC104802819, LOC104800621, LOC104823271, LOC104807274, LOC104817765,
LOC104806682, LOC104801607, LOC104820228, LOC104802698, LOC104819845, LOC104823415, LOC104815576, LOC104820354, LOC104811823, LOC104809510, LOC104798979, LOC104822525, LOC104820713, LOC104818849, LOC104821416, LOC104805319, LOC104808646, LOC104811203, LOC104801572, LOC104804762, LOC104814424, LOC104815978, LOC104799475, LOC104798990, LOC104815949,
LOC104812589, LOC104815979, LOC104825876, LOC104827114, LOC104816372, LOC104801290, LOC104816530, LOC104800721, LOC104818382, LOC104809364, LOC104799515, LOC104826211, LOC104814298, LOC104822523, LOC104813890, LOC104801468, LOC104805099, LOC104813505, TRNAK-CUU, LOC104807720, LOC104799183, LOC104820340, LOC104824131, LOC104803552, LOC104810873,
LOC104814297, LOC104799476, LOC104825865, LOC104810871
